Dimethylallyl diphosphate biosynthesis in Corynebacterium uterequi

Class: Isoprenoid biosynthesis. Proteins placed by automatic annotation (unreviewed entries).

Sub-pathway: dimethylallyl diphosphate from (2E)-4-hydroxy-3-methylbutenyl diphosphate
Step 1 of 1: 4-hydroxy-3-methylbut-2-enyl diphosphate reductase (EC 1.17.7.4). Genes: ispH (CUTER_03955, A0A0G3HI40)
  dimethylallyl diphosphate + 2 oxidized [2Fe-2S]-[ferredoxin] + H2O = (2E)-4-hydroxy-3-methylbut-2-enyl diphosphate + 2 reduced [2Fe-2S]-[ferredoxin] + 2 H(+) [RHEA:24825]
  isopentenyl diphosphate + 2 oxidized [2Fe-2S]-[ferredoxin] + H2O = (2E)-4-hydroxy-3-methylbut-2-enyl diphosphate + 2 reduced [2Fe-2S]-[ferredoxin] + 2 H(+) [RHEA:24488]

Sub-pathway: dimethylallyl diphosphate from isopentenyl diphosphate
Step 1 of 1: isopentenyl-diphosphate Delta-isomerase (EC 5.3.3.2). Genes: idi (CUTER_08045, A0A0G3HE50)
  isopentenyl diphosphate = dimethylallyl diphosphate [RHEA:23284]
